Solute transport > channels > MCU calcium uniporter complex > regulator component MICU
Secale cereale, MapMan bin assignment (PLAZA 5.0)

Identifier: 24.3.15.2
Parent bin: Solute transport > channels > MCU calcium uniporter complex

Genes assigned to this bin (3):
- GWHGASIY009467
- GWHGASIY009468
- GWHGASIY032150
